Organism: Oryza brachyantha
Source: MapMan bin assignment (PLAZA 5.0)

Genes assigned to this bin (2):
- OB05G29010
- LOC102713044 (eukaryotic translation initiation factor 3 subunit J-A-like)

MapMan bin: Protein biosynthesis > translation initiation > Pre-Initiation Complex (PIC) module > eIF3 mRNA-to-PIC binding complex > component eIF3j
Identifier: 17.4.1.3.10
Parent bin: Protein biosynthesis > translation initiation > Pre-Initiation Complex (PIC) module > eIF3 mRNA-to-PIC binding complex
